Eicosanoid synthesis
Organism: Canis familiaris. WikiPathways WP167.
This pathway was inferred from Homo sapiens pathway WP167.gpml (WP167_r141615) with a 88.0% conversion rate.
Classified as: inflammatory response pathway; epithelial cell; eicosanoid biosynthetic pathway

In biochemistry, eicosanoids are signaling molecules made by oxidation of twenty-carbon essential fatty acids, (EFAs). They exert complex control over many bodily systems, mainly in inflammation or immunity, and as messengers in the central nervous system. Source: Wikipedia.

This pathway has been updated with information from LIPID MAPS>Eicosanoids.
Metabolites and proteins from this pathway are orange coloured and have an rounded rectangle shape (where an rectangle shape indicates that the node only occures in the LIPID MAPS pathway). 
Reactions occurring in the LIPID MAPS pathways are coloured orange (where a dashed line indicates that the reaction only occures in the LIPID MAPS pathway).

Proteins on this pathway have targeted assays available via the CPTAC Assay Portal

How the pathway is wired (the order is not curated; it follows the arrows of the diagram):
1. Phospholipids containging arachidonic acid is converted to Arachidonic acid (catalysed by (PLA2G5, PLA2G6, PLA2G4A, PLA2G4B); dashed line)
2. Arachidonic acid is converted to PGG2 (catalysed by (PTGS1, PTGS2); dashed line; Rhea 42597)
3. Arachidonic acid is converted to 5S-HPETE (catalysed by (ALOX5AP, ALOX5); Rhea 17486)
4. Arachidonic acid is converted to 12S-HPETE (catalysed by (ALOX5, ALOX15, ALOX12); Rhea 10429)
5. Arachidonic acid is converted to 15S-HPETE (catalysed by ALOX15B; Rhea 16870)
6. Arachidonic acid is converted to Prostaglandin H2 (catalysed by (PTGS1, PTGS2); Rhea 23729)
7. Arachidonic acid is converted to 5S-HETE (catalysed by ALOX5; dashed line)
8. Arachidonic acid is converted to 11-HETE (dashed line)
9. PGG2 is converted to Prostaglandin H2 (catalysed by (PTGS1, PTGS2); dashed line; Rhea 42601)
10. Prostaglandin H2 is converted to Thromboxane A2 (catalysed by TBXAS1; Rhea 17138)
11. Prostaglandin H2 is converted to Prostaglandin I2 (catalysed by PTGIS; Rhea 23581)
12. Prostaglandin H2 is converted to Prostaglandin D2 (catalysed by PTGDS; Rhea 10601)
13. Prostaglandin H2 is converted to Prostaglandin E2 (catalysed by (PTGES2, PTGES); Rhea 12894)
14. Prostaglandin H2 is converted to Prostaglandin F2a (catalysed by PRXL2B; dashed line; Rhea 28215)
15. Prostaglandin H2 is converted to PGD2 (dashed line)
16. Thromboxane A2 leads to Thromboxane B2
17. Thromboxane A2 leads to Thromboxane A3
18. Prostaglandin I2 is converted to 15-Dehydro-prostaglandin I2 (catalysed by dehydrogenase; Rhea 21421; PMID 6182444)
19. Prostaglandin D2 is converted to Prostaglandin F2a (catalysed by AKR1C3; Rhea 10142)
20. Prostaglandin E2 is converted to Prostaglandin F2a (catalysed by CBR1; Rhea 24510)
21. PGD2 is converted to PGJ2 (dashed line)
22. PGD2 is converted to 15-deoxy-PGD2 (dashed line)
23. PGJ2 is converted to 15-deoxy-PGJ2 (dashed line)
24. 5S-HPETE is converted to 5S-HETE (catalysed by Per- oxidase; Rhea 48621)
25. 5S-HPETE is converted to Leukotriene A4 (catalysed by (ALOX5, ALOX5AP); Rhea 17962)
26. Leukotriene A4 is converted to Leukotriene B4 (catalysed by LTA4H; Rhea 22325)
27. Leukotriene A4 is converted to Leukotriene C4 (catalysed by LTC4S; Rhea 17619)
28. Leukotriene C4 is converted to Leukotriene D4 (catalysed by GGT1; Rhea 31564)
29. Leukotriene D4 is converted to Leukotriene E4 (catalysed by DPEP1; Rhea 48617)
30. 12S-HPETE is converted to 12S-HETE (catalysed by GSH peroxidase; Rhea 50709)
31. 15S-HPETE is converted to 15S-HETE (catalysed by GSH peroxidase; Rhea 48857)

Members (23): ALOX5AP, PTGDS, PTGES2, DPEP1, PTGIS, ALOX5, TBXAS1, PTGS1, CBR1, GGT1, ALOX15B, PTGES, LTA4H, PTGS2, PRXL2B, LTC4S, ALOX15, ALOX12, AKR1C3, PLA2G5, PLA2G6, PLA2G4A, PLA2G4B

Compounds: 5S-HETE (LIPID MAPS LMFA03060002), 5S-HPETE (LIPID MAPS LMFA03060012), Prostaglandin H2 (LIPID MAPS LMFA03010010), Leukotriene D4 (LIPID MAPS LMFA03020006), Thromboxane B2 (LIPID MAPS LMFA03030002), Prostaglandin I2 (LIPID MAPS LMFA03010087), Prostaglandin D2 (LIPID MAPS LMFA03010004), Leukotriene A4 (LIPID MAPS LMFA03020023), Prostaglandin F2a (LIPID MAPS LMFA03010002), Leukotriene C4 (LIPID MAPS LMFA03020003), Leukotriene E4 (LIPID MAPS LMFA03020002), 12S-HETE (LIPID MAPS LMFA03060007), 15S-HETE (LIPID MAPS LMFA03060001), Thromboxane A2 (LIPID MAPS LMFA03030001), Arachidonic acid (LIPID MAPS LMFA01030001), Leukotriene B4 (LIPID MAPS LMFA03020001), PGD2 (LIPID MAPS LMFA03010004), 12S-HPETE (LIPID MAPS LMFA03060013), 15S-HPETE (LIPID MAPS LMFA03060014), Prostaglandin E2 (LIPID MAPS LMFA03010003), 15-Dehydro-prostaglandin I2 (LIPID MAPS LMFA03010205), Thromboxane A3 (LIPID MAPS LMFA03030005), Phospholipids containging arachidonic acid (CHEBI:37739), PGG2 (LIPID MAPS LMFA03010009), 11-HETE (LIPID MAPS LMFA03060085), PGJ2 (LIPID MAPS LMFA03010019), 15-deoxy-PGJ2 (LIPID MAPS LMFA03010021), 15-deoxy-PGD2 (LIPID MAPS LMFA03010051)

Diagram labels: Cell Membrane
Notes on components:
- 15-Dehydro-prostaglandin I2: Changed 15-oxo-prostaglandin I2 to 15-Dehydro-prostaglandin I2, since the enzyme listed mentions dehydrogenase, and pubchem mentions 15-Dehydro-prostaglandin I2 is created from Prostaglandin I2.
- Phospholipids containging arachidonic acid: AKA glycerophospholipids
Literature for components:
- CBR1: PMID 1597188
- AKR1C3: PMID 10622721
- dehydrogenase: PMID 6182444
References:
- Korff JM et al. (1982) Isolation and properties of an NADP+-dependent PGI2-specific 15-hydroxyprostaglandin dehydrogenase from rabbit kidney. Methods Enzymol. PMID 6182444
- Suzuki-Yamamoto T et al. (1999) cDNA cloning, expression and characterization of human prostaglandin F synthase. FEBS Lett. PMID 10622721
- Schieber A et al. (1992) Purification and properties of prostaglandin 9-ketoreductase from pig and human kidney. Identity with human carbonyl reductase. Eur J Biochem. PMID 1597188
- Funk CD (2001) Prostaglandins and leukotrienes: advances in eicosanoid biology. Science. PMID 11729303